Organism: Ostreococcus lucimarinus
Source: MapMan bin assignment (Mercator4 X4, Ensembl Plants 39)

HRD1 ubiquitin ligase component (1):
OSTLU_3177

HRD3 component (1):
- OSTLU_27845 (hypothetical protein)

OS9 component (1):
OSTLU_26951

Ubc6 ubiquitin-conjugating component (1):
OSTLU_10549

UFD1 component (1):
- OSTLU_34773 (predicted protein)

DFM1 component (3):
OSTLU_27234, OSTLU_5901, OSTLU_36520

EBS7 plant-specific component (1):
- OSTLU_15593 (hypothetical protein)

PNG1 peptide:N-glycanase (1):
OSTLU_5312

MapMan bin: Protein degradation > ER-associated protein degradation (ERAD) machinery
Identifier: 19.1
Parent bin: Protein degradation
Child terms with annotated genes: Protein degradation > ER-associated protein degradation (ERAD) machinery > HRD1 ubiquitin ligase component (1); Protein degradation > ER-associated protein degradation (ERAD) machinery > HRD3 component (1); Protein degradation > ER-associated protein degradation (ERAD) machinery > OS9 component (1); Protein degradation > ER-associated protein degradation (ERAD) machinery > Ubc6 ubiquitin-conjugating component (1); Protein degradation > ER-associated protein degradation (ERAD) machinery > UFD1 component (1); Protein degradation > ER-associated protein degradation (ERAD) machinery > DFM1 component (3); Protein degradation > ER-associated protein degradation (ERAD) machinery > EBS7 plant-specific component (1); Protein degradation > ER-associated protein degradation (ERAD) machinery > PNG1 peptide:N-glycanase (1)
